# RNA biosynthesis > DNA-dependent RNA polymerase complexes > RNA polymerase V complex

Organism: Oryza sativa Japonica Group
Source: MapMan bin assignment (MapMan store resource 541)

RNA biosynthesis > DNA-dependent RNA polymerase complexes > RNA polymerase V complex > subunit NRPE1 (2):
- LOC107276722 (DNA-directed RNA polymerase V subunit 1)
- LOC4328330 (DNA-directed RNA polymerase V subunit 1)

RNA biosynthesis > DNA-dependent RNA polymerase complexes > RNA polymerase V complex > subunit NRPE2 (2):
- LOC4337169 (DNA-directed RNA polymerases IV and V subunit 2)
- LOC4344774 (DNA-directed RNA polymerases IV and V subunit 2)

RNA biosynthesis > DNA-dependent RNA polymerase complexes > RNA polymerase V complex > subunit NRPE3 (1):
- LOC4346392 (DNA-directed RNA polymerases II, IV and V subunit 3)

RNA biosynthesis > DNA-dependent RNA polymerase complexes > RNA polymerase V complex > subunit NRPE4 (1):
- LOC4330570 (DNA-directed RNA polymerase II subunit 4)

RNA biosynthesis > DNA-dependent RNA polymerase complexes > RNA polymerase V complex > subunit NRPE5 (2):
- LOC4349748 (DNA-directed RNA polymerase V subunit 5A)
- LOC4351463 (DNA-directed RNA polymerase V subunit 5A)

RNA biosynthesis > DNA-dependent RNA polymerase complexes > RNA polymerase V complex > subunit NRPE7 (2):
- LOC107278405 (DNA-directed RNA polymerase V subunit 7)
- LOC4337866 (DNA-directed RNA polymerase V subunit 7)

RNA biosynthesis > DNA-dependent RNA polymerase complexes > RNA polymerase V complex > subunit NRPE9 (3):
LOC4343902 LOC4331295 LOC4352511

RNA biosynthesis > DNA-dependent RNA polymerase complexes > RNA polymerase V complex > subunit NRPE11 (1):
LOC4342517

Identifier: 15.1.5
Parent bin: RNA biosynthesis > DNA-dependent RNA polymerase complexes
Child terms with annotated genes: RNA biosynthesis > DNA-dependent RNA polymerase complexes > RNA polymerase V complex > subunit NRPE1 (2); RNA biosynthesis > DNA-dependent RNA polymerase complexes > RNA polymerase V complex > subunit NRPE2 (2); RNA biosynthesis > DNA-dependent RNA polymerase complexes > RNA polymerase V complex > subunit NRPE3 (1); RNA biosynthesis > DNA-dependent RNA polymerase complexes > RNA polymerase V complex > subunit NRPE4 (1); RNA biosynthesis > DNA-dependent RNA polymerase complexes > RNA polymerase V complex > subunit NRPE5 (2); RNA biosynthesis > DNA-dependent RNA polymerase complexes > RNA polymerase V complex > subunit NRPE7 (2); RNA biosynthesis > DNA-dependent RNA polymerase complexes > RNA polymerase V complex > subunit NRPE9 (3); RNA biosynthesis > DNA-dependent RNA polymerase complexes > RNA polymerase V complex > subunit NRPE11 (1)
